Organism: Burkholderia dolosa. Proteins placed by automatic annotation (unreviewed entries).

Sub-pathway: 2-hydroxy-3-oxobutyl phosphate from D-ribulose 5-phosphate
Step 1 of 1: 3,4-dihydroxy-2-butanone-4-phosphate synthase (EC 4.1.99.12). Genes: ribB (I6K02_10710, A0A892I2M4), ribB (I6K02_03910, A0A892IB94)
  D-ribulose 5-phosphate = (2S)-2-hydroxy-3-oxobutyl phosphate + formate + H(+) [RHEA:18457]

Sub-pathway: 5-amino-6-(D-ribitylamino)uracil from GTP
Step 1 of 4: GTP cyclohydrolase II (EC 3.5.4.25). Genes: ribA (I6K02_25060, A0A892IG56)
  GTP + 4 H2O = 2,5-diamino-6-hydroxy-4-(5-phosphoribosylamino)-pyrimidine + formate + 2 phosphate + 3 H(+) [RHEA:23704]
Step 2 of 4: diaminohydroxyphosphoribosylaminopyrimidine deaminase (EC 3.5.4.26); 5-amino-6-(5-phosphoribosylamino)uracil reductase (EC 1.1.1.193). Genes: ribD (I6K02_10725, A0A892I4D6)
  2,5-diamino-6-hydroxy-4-(5-phosphoribosylamino)-pyrimidine + H2O + H(+) = 5-amino-6-(5-phospho-D-ribosylamino)uracil + NH4(+) [RHEA:21868]
  5-amino-6-(5-phospho-D-ribitylamino)uracil + NADP(+) = 5-amino-6-(5-phospho-D-ribosylamino)uracil + NADPH + H(+) [RHEA:17845]

Sub-pathway: riboflavin from 2-hydroxy-3-oxobutyl phosphate and 5-amino-6-(D-ribitylamino)uracil
Step 1 of 2: 6,7-dimethyl-8-ribityllumazine synthase (EC 2.5.1.78). Genes: ribH (I6K02_10705, A0A892I4T5)
  (2S)-2-hydroxy-3-oxobutyl phosphate + 5-amino-6-(D-ribitylamino)uracil = 6,7-dimethyl-8-(1-D-ribityl)lumazine + phosphate + 2 H2O + H(+) [RHEA:26152]

Pathway: riboflavin biosynthesis (cofactor biosynthesis) in Burkholderia dolosa.
